Path2Models BMID000000141151: Sulfur metabolism
Organism: Hodgkinia cicadicola (strain Dsem)
8 reactions and 8 genes.
The model assigns no subsystems; reactions are grouped by the KEGG pathway of their KEGG reaction, so a group may be only a fragment of its pathway. Arrows are two-way because the pipeline did not curate directions.

1. O3-acetyl-L-serine:hydrogen-sulfide 2-amino-2-carboxyethyltransferase, EC 2.5.1.47, 2.5.1.49, 2.5.1.65, 4.2.99.8
   acetate + L-cysteine zwitterion <-> O-acetyl-L-serine zwitterion + hydrogen sulfide  (intracellular)
   Genes: HCDSEM_110 or MetaCyc_GI67_111_MONOMER

2. acetyl-CoA:L-serine O-acetyltransferase, EC 2.3.1.30
   CoA + O-acetyl-L-serine zwitterion <-> acetyl-CoA(4-) + L-serine  (intracellular)
   Genes: HCDSEM_145 or MetaCyc_GI67_146_MONOMER

3. hydrogen-sulfide:NADP+ oxidoreductase, EC 1.8.1.2, 1.8.2.2
   3 H2O + 3 NADP(+) + hydrogen sulfide <-> 3 H(+) + 3 NADPH + HSO(3)(-)  (intracellular)
   Genes: HCDSEM_117 or MetaCyc_GI67_118_MONOMER

4. adenosine 3',5'-bisphosphate,sulfite:oxidized-thioredoxin oxidoreductase (3'-phosphoadenosine-5'-phosphosulfate -forming), EC 1.8.4.8
   H(+) + thioredoxin disulfide + adenosine 3',5'-bisphosphate + HSO(3)(-) <-> thioredoxin + 3'-phosphoadenosine-5'-phosphosulfate  (intracellular)
   Genes: HCDSEM_162 or MetaCyc_GI67_118_MONOMER

5. Hydrogen-sulfide:ferredoxin oxidoreductase, EC 1.8.7.1
   8 H(+) + 3 reduced ferredoxin + HSO(3)(-) <-> 3 oxidized ferredoxin + 3 H2O + hydrogen sulfide  (intracellular)
   Genes: HCDSEM_117 or MetaCyc_GI67_118_MONOMER

6. hydrogen-sulfide:acceptor oxidoreductase, EC 1.8.99.1
   3 H2O + hydrogen sulfide + an oxidized electron acceptor <-> 6 H(+) + AH2 + HSO(3)(-)  (intracellular)
   Genes: HCDSEM_117 or MetaCyc_GI67_118_MONOMER

7. ATP:sulfate adenylyltransferase, EC 2.7.7.4
   H(+) + ATP + sulfate <-> diphosphate(3-) + adenosine 5'-phosphosulfate  (intracellular)
   Genes: MetaCyc_GI67_163_MONOMER

8. ADP:sulfate adenylyltransferase, EC 2.7.7.5
   H(+) + sulfate + ADP <-> adenosine 5'-phosphosulfate + phosphate  (intracellular)

Genes: HCDSEM_110, MetaCyc_GI67_111_MONOMER, HCDSEM_145, MetaCyc_GI67_146_MONOMER, HCDSEM_162, MetaCyc_GI67_118_MONOMER, HCDSEM_117, MetaCyc_GI67_163_MONOMER